Glycerophospholipid metabolism - Pelobacter propionicus
KEGG pathway ppd00564
Organism: Pelobacter propionicus (Prokaryotes > Bacteria > Thermodesulfobacteriota > Pelobacter)
Genes are placed on KEGG's reference pathway by orthology. The organism may not use every step.
Class: Metabolism > Lipid metabolism

[Phosphatidylethanolamine (PE) biosynthesis, PA => PS => PE (module M00093, complete in this genome)]
1) Phosphatidate => CDP-diacylglycerol. CTP + Phosphatidate <=> Diphosphate + CDP-diacylglycerol (R01799, EC 2.7.7.41). Catalysed by phosphatidate cytidylyltransferase: Ppro_2049.
2) CDP-diacylglycerol => Phosphatidylserine. CDP-diacylglycerol + L-Serine <=> CMP + Phosphatidylserine (R01800, EC 2.7.8.8). Catalysed by CDP-diacylglycerol---serine O-phosphatidyltransferase: Ppro_2553.
3) Phosphatidylserine => Phosphatidylethanolamine. Phosphatidylserine <=> Phosphatidylethanolamine + CO2 (R02055, EC 4.1.1.65). Catalysed by phosphatidylserine decarboxylase: Ppro_2685, Ppro_2554.

[Further reactions]
* 1,2-Diacyl-sn-glycerol => Phosphatidate. ATP + 1,2-Diacyl-sn-glycerol <=> ADP + Phosphatidate (R02240, EC 2.7.1.107). Catalysed by diacylglycerol kinase (ATP): Ppro_2035.
* sn-Glycerol 3-phosphate <=> Glycerone phosphate. sn-Glycerol 3-phosphate + NAD+ <=> Glycerone phosphate + NADH + H+ (R00842, EC 1.1.1.94). Catalysed by glycerol-3-phosphate dehydrogenase (NAD(P)+): Ppro_0007.
* 1-Acyl-sn-glycerol 3-phosphate => Phosphatidate. Phosphatidate + CoA <=> 1-Acyl-sn-glycerol 3-phosphate + Acyl-CoA (R02241, EC 2.3.1.51). Catalysed by 1-acyl-sn-glycerol-3-phosphate acyltransferase: Ppro_0380, Ppro_2938, Ppro_0909.
* sn-Glycerol 3-phosphate <=> Glycerone phosphate. sn-Glycerol 3-phosphate + NADP+ <=> Glycerone phosphate + NADPH + H+ (R00844, EC 1.1.1.94). Catalysed by glycerol-3-phosphate dehydrogenase (NAD(P)+): Ppro_0007.
* sn-Glycerol 3-phosphate => 1-Acyl-sn-glycerol 3-phosphate. Acyl phosphate + sn-Glycerol 3-phosphate <=> 1-Acyl-sn-glycerol 3-phosphate + Orthophosphate (R12241, EC 2.3.1.275). Catalysed by acyl phosphate:glycerol-3-phosphate acyltransferase: Ppro_2642.
* 2-Acyl-sn-glycero-3-phosphoethanolamine => Phosphatidylethanolamine. Acyl-[acyl-carrier protein] + 2-Acyl-sn-glycero-3-phosphoethanolamine <=> Acyl-carrier protein + Phosphatidylethanolamine (R04864, EC 2.3.1.40). Catalysed by acyl-[acyl-carrier-protein]-phospholipid O-acyltransferase / long-chain-fatty-acid--[acyl-carrier-protein] ligase: Ppro_3365.
* CDP-diacylglycerol => Phosphatidylglycerophosphate. CDP-diacylglycerol + sn-Glycerol 3-phosphate <=> CMP + Phosphatidylglycerophosphate (R01801, EC 2.7.8.5). Catalysed by CDP-diacylglycerol---glycerol-3-phosphate 3-phosphatidyltransferase: Ppro_1768.
* Phosphatidylglycerol => Cardiolipin. 2 Phosphatidylglycerol <=> Cardiolipin + Glycerol (R07390, EC 2.7.8.-). Catalysed by cardiolipin synthase A/B: Ppro_3607.

[Modules complete in this genome]
* Phosphatidylethanolamine (PE) biosynthesis, PA => PS => PE (M00093)
